A KEGG organism pathway
Organism: Kitasatospora aureofaciens (Prokaryotes > Bacteria > Actinomycetota > Kitasatospora)
Genes are placed on KEGG's reference pathway by orthology. The organism may not use every step.

[Reaction sequence 1]
1) Pimeloyl-[acyl-carrier protein] => 8-Amino-7-oxononanoate. Pimeloyl-[acyl-carrier protein] + L-Alanine <=> 8-Amino-7-oxononanoate + Acyl-carrier protein + CO2 (R10124, EC 2.3.1.47). Catalysed by 8-amino-7-oxononanoate synthase: B6264_23565.
2) New starting compound: Pimeloyl-CoA => 8-Amino-7-oxononanoate. Pimeloyl-CoA + L-Alanine <=> 8-Amino-7-oxononanoate + CoA + CO2 (R03210, EC 2.3.1.47). Catalysed by 8-amino-7-oxononanoate synthase: B6264_23565.
3) 8-Amino-7-oxononanoate => 7,8-Diaminononanoate. S-Adenosyl-L-methionine + 8-Amino-7-oxononanoate <=> S-Adenosyl-4-methylthio-2-oxobutanoate + 7,8-Diaminononanoate (R03231, EC 2.6.1.62). Catalysed by adenosylmethionine---8-amino-7-oxononanoate aminotransferase: B6264_23545.
4) 7,8-Diaminononanoate => Dethiobiotin. ATP + 7,8-Diaminononanoate + CO2 <=> ADP + Orthophosphate + Dethiobiotin (R03182, EC 6.3.3.3). Catalysed by dethiobiotin synthetase: B6264_23540.
5) Dethiobiotin => Biotin. Dethiobiotin + Sulfur donor + 2 S-Adenosyl-L-methionine + 2 e- + 2 H+ <=> Biotin + 2 L-Methionine + 2 5'-Deoxyadenosine (R01078, EC 2.8.1.6). Catalysed by biotin synthase: B6264_23550.

[Further reactions]
Malonyl-[acp] methyl ester => 3-Ketoglutaryl-[acp] methyl ester. Malonyl-[acp] methyl ester + Malonyl-[acyl-carrier protein] <=> 3-Ketoglutaryl-[acp] methyl ester + CO2 + Acyl-carrier protein (R10115, EC 2.3.1.179). Catalysed by 3-oxoacyl-[acyl-carrier-protein] synthase II: B6264_17785, B6264_25605, B6264_10665, B6264_10670.
3-Ketoglutaryl-[acp] methyl ester => 3-Hydroxyglutaryl-[acp] methyl ester. 3-Ketoglutaryl-[acp] methyl ester + NADPH + H+ <=> 3-Hydroxyglutaryl-[acp] methyl ester + NADP+ (R10116, EC 1.1.1.100). Catalysed by 3-oxoacyl-[acyl-carrier protein] reductase: B6264_10200, B6264_03785, B6264_00505, B6264_03860, B6264_00820, B6264_10675, B6264_21380, B6264_27960.
Glutaryl-[acp] methyl ester => 3-Ketopimeloyl-[acp] methyl ester. Glutaryl-[acp] methyl ester + Malonyl-[acyl-carrier protein] <=> 3-Ketopimeloyl-[acp] methyl ester + CO2 + Acyl-carrier protein (R10119, EC 2.3.1.179). Catalysed by 3-oxoacyl-[acyl-carrier-protein] synthase II: B6264_17785, B6264_25605, B6264_10665, B6264_10670.
3-Ketopimeloyl-[acp] methyl ester => 3-Hydroxypimeloyl-[acp] methyl ester. 3-Ketopimeloyl-[acp] methyl ester + NADPH + H+ <=> 3-Hydroxypimeloyl-[acp] methyl ester + NADP+ (R10120, EC 1.1.1.100). Catalysed by 3-oxoacyl-[acyl-carrier protein] reductase: B6264_10200, B6264_03785, B6264_00505, B6264_03860, B6264_00820, B6264_10675, B6264_21380, B6264_27960.
8-Amino-7-(carboxyamino)nonanoate => Dethiobiotin. 8-Amino-7-(carboxyamino)nonanoate + ATP <=> Dethiobiotin + ADP + Orthophosphate (R12934, EC 6.3.3.3). Catalysed by dethiobiotin synthetase: B6264_23540.
Biotin => Biotinyl-5'-AMP. ATP + Biotin <=> Diphosphate + Biotinyl-5'-AMP (R01074, EC 6.3.4.15). Catalysed by BirA family transcriptional regulator, biotin operon repressor / biotin---[acetyl-CoA-carboxylase] ligase: B6264_15085.
Biotinyl-5'-AMP => Holo-[carboxylase]. Biotinyl-5'-AMP + Apo-[carboxylase] <=> AMP + Holo-[carboxylase] (R05145, EC 6.3.4.15). Catalysed by BirA family transcriptional regulator, biotin operon repressor / biotin---[acetyl-CoA-carboxylase] ligase: B6264_15085.

This pathway is Biotin metabolism - Kitasatospora aureofaciens.
KEGG pathway kau00780
Class: Metabolism > Metabolism of cofactors and vitamins

[Modules complete in this genome]
Biotin biosynthesis, pimeloyl-ACP/CoA => biotin (M00123)
